Complex: Predicted complex C18orf32-CDON-PCDHGA12
Organism: Homo sapiens
Complex Portal accession: CPX-18120

Components:
- PCDHGA12 (Protocadherin gamma-A12, UniProt O60330)
- CDON (Cell adhesion molecule-related/down-regulated by oncogenes, UniProt Q4KMG0)
- C18orf32 (UPF0729 protein C18orf32, UniProt Q8TCD1)

hu.MAP: huMAP3_11558.1
Evidence: machine learning method evidence used in automatic assertion (ECO:0008004)